A KEGG organism pathway
Organism: Pseudoalteromonas rubra (Prokaryotes > Bacteria > other Gammaproteobacteria > Pseudoalteromonas)
Projected from a reference pathway through KEGG orthologs, so not all of it need apply to this organism.

## Interactions and regulation (reference wiring, genes placed by orthology)
* Key: -> activation, -| inhibition, => induced expression, =| repressed expression, --- binding, -+- dissociation, ..> indirect effect, -/- lost interaction, ... state change.
* Orthophosphate is linked to the complex of AT705_14650 [pstB] + AT705_14645 [pstA] + AT705_14640 [pstC] + AT705_09380 [pstS] (relation type not given)
* Sodium cation is linked to the complex of AT705_03055 [natA]/AT705_04390 [natA] + AT705_03050 [natB]/AT705_04385 [natB] (relation type not given)
* Fe3+ is linked to the complex of AT705_15790 [afuC] + AT705_15785 [afuB] + AT705_15780 [afuA] (relation type not given)
* Molybdate is linked to the complex of AT705_19420 [modB] + AT705_19415 [modA] (relation type not given)
* Lipoprotein is linked to the complex of AT705_01220 [lolD] + AT705_01215 [lolC_E_F]/AT705_01225 [lolC_E_F] (relation type not given)
* Heme is linked to the complex of AT705_18915 [ccmB] + AT705_18920 [ccmC] (relation type not given)
* Betaine/Choline/L-Proline is linked to AT705_01405 [proX]/AT705_17145 [proX] (relation type not given)
* L-Valine/L-Leucine/L-Isoleucine is linked to AT705_12825 [livK]/AT705_20560 [livK] (relation type not given)
* Phospholipid is linked to the complex of AT705_14060 [mlaF] + AT705_03805 [mlaE]/AT705_14065 [mlaE] + AT705_00865 [mlaC]/AT705_04695 [mlaC]/AT705_14075 [mlaC] + AT705_03795 [mlaD]/AT705_14070 [mlaD] (relation type not given)
* Vitamin B12 is linked to AT705_16010 [btuF] (relation type not given)
* AI-2/D-Ribose/D-Xylose is linked to the complex of AT705_14375 [rbsA] + AT705_14370 [rbsC] + AT705_14365 [rbsB] (relation type not given)

## Genes
* AT705_19415: hypothetical protein [K02020]
* AT705_19420: molybdenum ABC transporter permease [K02018]
* AT705_15780: iron ABC transporter substrate-binding protein [K02012]
* AT705_15785: iron ABC transporter permease [K02011]
* AT705_15790: ABC transporter [K02010; EC 7.2.2.7]
* AT705_01405: glycine/betaine ABC transporter substrate-binding protein [K02002]
* AT705_17145: glycine/betaine ABC transporter substrate-binding protein [K02002]
* AT705_00865: ABC transporter ATP-binding protein [K07323]
* AT705_04695: ABC transporter ATP-binding protein [K07323]
* AT705_14075: toluene tolerance protein [K07323]
* AT705_03795: hypothetical protein [K02067]
* AT705_14070: outer membrane lipid asymmetry maintenance protein MlaD [K02067]
* AT705_03805: hypothetical protein [K02066]
* AT705_14065: ABC transporter permease [K02066]
* AT705_14080: anti-sigma
* AT705_14060: ABC transporter ATP-binding protein [K02065]
* AT705_14365: sugar ABC transporter substrate-binding protein [K10439]
* AT705_14370: ABC transporter permease [K10440]
* AT705_14375: ABC transporter ATP-binding protein [K10441; EC 7.5.2.7]
* AT705_09380: phosphate-binding protein [K02040]
* AT705_14640: phosphate ABC transporter permease [K02037]
* AT705_14645: phosphate ABC transporter permease [K02038]
* AT705_14650: phosphate ABC transporter ATP-binding protein [K02036; EC 7.3.2.1]
* AT705_12825: ABC transporter substrate-binding protein [K01999]
* AT705_20560: hypothetical protein [K01999]
* AT705_16890: peptide ABC transporter substrate-binding protein [K19226]
* AT705_16885: peptide ABC transporter permease [K19227]
* AT705_16880: peptide ABC transporter permease [K19228]
* AT705_16875: peptide ABC transporter ATP-binding protein [K19229]
* AT705_16870: peptide ABC transporter ATP-binding protein [K19230]
* AT705_16010: cobalamin-binding protein [K06858]
* AT705_03050: sodium ABC transporter permease [K09696]
* AT705_04385: transporter [K09696]
* AT705_03055: ABC transporter [K09697; EC 7.2.2.4]
* AT705_04390: ABC transporter [K09697; EC 7.2.2.4]
* AT705_01215: cell division protein FtsX [K09808]
* AT705_01225: cell division protein FtsX [K09808]
* AT705_01220: ABC transporter [K09810; EC 7.6.2.-]
* AT705_18925: heme transporter CcmD [K02196]
* AT705_18920: heme ABC transporter permease [K02195]
* AT705_18915: heme ABC transporter permease [K02194]
* AT705_18910: cytochrome

This pathway is ABC transporters - Pseudoalteromonas rubra.
KEGG pathway prr02010
Class: Environmental Information Processing > Membrane transport

The ATP-binding cassette (ABC) transporters form one of the largest known protein families, and are widespread in bacteria, archaea, and eukaryotes. They couple ATP hydrolysis to active transport of a wide variety of substrates such as ions, sugars, lipids, sterols, peptides, proteins, and drugs. The structure of a prokaryotic ABC transporter usually consists of three components; typically two integral membrane proteins each having six transmembrane segments, two peripheral proteins that bind and hydrolyze ATP, and a periplasmic (or lipoprotein) substrate-binding protein. Many of the genes for the three components form operons as in fact observed in many bacterial and archaeal genomes. On the other hand, in a typical eukaryotic ABC transporter, the membrane spanning protein and the ATP-binding protein are fused, forming a multi-domain protein with the membrane-spanning domain (MSD) and the nucleotide-binding domain (NBD).
